Cytoskeleton organisation > actin and tubulin folding > post-CCT Tubulin folding pathway > TFC tubulin folding cofactors > cofactor (TFC-E)
Solanum tuberosum, MapMan bin assignment (PLAZA 5.0)

Identifier: 20.3.3.1.5
Parent bin: Cytoskeleton organisation > actin and tubulin folding > post-CCT Tubulin folding pathway > TFC tubulin folding cofactors

Genes assigned to this bin (1):
- PGSC0003DMG400019987
